Organism: Saccharopolyspora rectivirgula. Proteins placed by automatic annotation (unreviewed entries).

Sub-pathway: L-valine from pyruvate
Step 1 of 4: acetolactate synthase (EC 2.2.1.6). Genes: GU90_18095 (A0A073AUL7), GU90_18100 (A0A073AVD8)
  2 pyruvate + H(+) = (2S)-2-acetolactate + CO2 [RHEA:25249]
Step 2 of 4: ketol-acid reductoisomerase (NADP(+)) (EC 1.1.1.86); ketol-acid reductoisomerase [NAD(P)(+)] (EC 1.1.1.383). Genes: ilvC (GU90_18090, I0JV92)
  (2R)-2,3-dihydroxy-3-methylbutanoate + NADP(+) = (2S)-2-acetolactate + NADPH + H(+) [RHEA:22068]
  (2R,3R)-2,3-dihydroxy-3-methylpentanoate + NADP(+) = (S)-2-ethyl-2-hydroxy-3-oxobutanoate + NADPH + H(+) [RHEA:13493]
Step 3 of 4: dihydroxy-acid dehydratase (EC 4.2.1.9). Genes: ilvD (GU90_11320, A0A073AWA0), ilvD (GU90_18110, A0A073B5Y7)
  (2R)-2,3-dihydroxy-3-methylbutanoate = 3-methyl-2-oxobutanoate + H2O [RHEA:24809]
  (2R,3R)-2,3-dihydroxy-3-methylpentanoate = (S)-3-methyl-2-oxopentanoate + H2O [RHEA:27694]
Step 4 of 4: branched-chain-amino-acid transaminase (EC 2.6.1.42). Genes: GU90_10845 (A0A073AXV6)
  L-isoleucine + 2-oxoglutarate = (S)-3-methyl-2-oxopentanoate + L-glutamate [RHEA:24801]
  L-valine + 2-oxoglutarate = 3-methyl-2-oxobutanoate + L-glutamate [RHEA:24813]
  L-leucine + 2-oxoglutarate = 4-methyl-2-oxopentanoate + L-glutamate [RHEA:18321]

Pathway: L-valine biosynthesis (amino-acid biosynthesis) in Saccharopolyspora rectivirgula.
